UMP biosynthesis via salvage pathway in Liquorilactobacillus uvarum DSM 19971

Class: Pyrimidine metabolism. Proteins placed by automatic annotation (unreviewed entries).

Sub-pathway: UMP from uracil
Step 1 of 1: uracil phosphoribosyltransferase (EC 2.4.2.9). Genes: upp (FD20_GL000178, A0A0R1Q409)
  UMP + diphosphate = 5-phospho-alpha-D-ribose 1-diphosphate + uracil [RHEA:13017]

Sub-pathway: UMP from uridine
Step 1 of 1: uridine/cytidine kinase (EC 2.7.1.48). Genes: udk (FD20_GL001226, A0A0R1PV50)
  cytidine + ATP = CMP + ADP + H(+) [RHEA:24674]
  uridine + ATP = UMP + ADP + H(+) [RHEA:16825]
